A KEGG organism pathway
Organism: Pelagibacterium nitratireducens (Prokaryotes > Bacteria > Alphaproteobacteria > Pelagibacterium)
Genes are placed on KEGG's reference pathway by orthology. The organism may not use every step.
Only part of this genome's gene assignments is listed here.

[Reactions]
(2R)-3-Sulfolactate <=> 3-Sulfopyruvate. (2R)-3-Sulfolactate + NAD+ <=> 3-Sulfopyruvate + NADH + H+ (R07136, EC 1.1.1.37). Catalysed by malate dehydrogenase: mdh (V6617_01105).

The pathway described above: Sulfoquinovose metabolism - Pelagibacterium nitratireducens
KEGG pathway pnf00566
